EMBL GEMs Campylobacter pinnipediorum subsp pinnipediorum RM17260: Amino Acid Metabolism
Organism: Campylobacter pinnipediorum subsp pinnipediorum RM17260
4 reactions and 3 genes.
The model file names no subsystems; reactions are grouped by the subsystem or pathway that their identifiers have in BiGG, VMH, KEGG or MetaCyc, so a group may be only a fragment of its pathway.

reaction | equation | compartment | EC | gene rule | PMID
Carboxyspermidine dehydrogenase | L-Aspartate 4-semialdehyde + H+ + NADPH + Putrescine → H2O + NADP+ + Carboxyspermidine | cytosol | 1.5.1.43 | WP_078440859.1 | -
Carboxynorspermidine decarboxylase | H+ + Carboxyspermidine → CO2 + Spermidine | cytosol | 4.1.1.96 | WP_078440685.1 | -
Pyridoxal-5-phosphate synthase | Glyceraldehyde 3-phosphate + L-Glutamine + Alpha-D-Ribose 5-phosphate → L-Glutamate + H+ + 3 H2O + Phosphate + Pyridoxal 5'-phosphate | cytosol | - | - | -
Ornithine transacetylase | N2-Acetyl-L-ornithine + L-Glutamate ⇌ N-Acetyl-L-glutamate + Ornithine | cytosol | 2.3.1.35 | WP_078415459.1 | -